L-lysine biosynthesis via DAP pathway in Arcobacter acticola

Class: Amino-acid biosynthesis. Proteins placed by automatic annotation (unreviewed entries).

Sub-pathway: (S)-tetrahydrodipicolinate from L-aspartate
Step 1 of 4: aspartate kinase (EC 2.7.2.4). Genes: lysC (AACT_1544, A0A6M8EVW7)
  L-aspartate + ATP = 4-phospho-L-aspartate + ADP [RHEA:23776]
Step 2 of 4: aspartate-semialdehyde dehydrogenase (EC 1.2.1.11). Genes: asd (AACT_2354, A0A6M8EY42)
  L-aspartate 4-semialdehyde + phosphate + NADP(+) = 4-phospho-L-aspartate + NADPH + H(+) [RHEA:24284]
Step 3 of 4: 4-hydroxy-tetrahydrodipicolinate synthase (EC 4.3.3.7). Genes: dapA (AACT_1129, A0A6M8EEA9)
  L-aspartate 4-semialdehyde + pyruvate = (2S,4S)-4-hydroxy-2,3,4,5-tetrahydrodipicolinate + H2O + H(+) [RHEA:34171]
Step 4 of 4: 4-hydroxy-tetrahydrodipicolinate reductase (EC 1.17.1.8). Genes: dapB (AACT_2709, A0A6M8ENV9)
  (S)-2,3,4,5-tetrahydrodipicolinate + NADP(+) + H2O = (2S,4S)-4-hydroxy-2,3,4,5-tetrahydrodipicolinate + NADPH + H(+) [RHEA:35331]
  (S)-2,3,4,5-tetrahydrodipicolinate + NAD(+) + H2O = (2S,4S)-4-hydroxy-2,3,4,5-tetrahydrodipicolinate + NADH + H(+) [RHEA:35323]

Sub-pathway: LL-2,6-diaminopimelate from (S)-tetrahydrodipicolinate (succinylase route)
Step 3 of 3: succinyl-diaminopimelate desuccinylase (EC 3.5.1.18). Genes: dapE (AACT_1742, A0A6M8EBQ3)
  N-succinyl-(2S,6S)-2,6-diaminopimelate + H2O = (2S,6S)-2,6-diaminopimelate + succinate [RHEA:22608]

Sub-pathway: DL-2,6-diaminopimelate from LL-2,6-diaminopimelate
Step 1 of 1: diaminopimelate epimerase (EC 5.1.1.7). Genes: dapF (AACT_0167, A0A6M8EHQ7)
  (2S,6S)-2,6-diaminopimelate = meso-2,6-diaminopimelate [RHEA:15393]

Sub-pathway: L-lysine from DL-2,6-diaminopimelate
Step 1 of 1: diaminopimelate decarboxylase (EC 4.1.1.20). Genes: lysA (AACT_2725, A0A6M8EZ01)
  meso-2,6-diaminopimelate + H(+) = L-lysine + CO2 [RHEA:15101]

Not placed at a step:
Other members. Genes: dapD (AACT_1825, A0A6M8EWP0)
